Phenylalanine metabolism - Aphidius gifuensis
KEGG pathway agif00360
Organism: Aphidius gifuensis (Eukaryotes > Animals > Insects > Hymenoptera)
Genes are placed on KEGG's reference pathway by orthology. The organism may not use every step.
Class: Metabolism > Amino acid metabolism

Reactions:
* Phenylpyruvate <=> L-Phenylalanine. L-Phenylalanine + 2-Oxoglutarate <=> Phenylpyruvate + L-Glutamate (R00694, EC 2.6.1.1, 2.6.1.5). Catalysed by tyrosine aminotransferase: Tat (122860155); aspartate aminotransferase, cytoplasmic: Got1 (122849726); aspartate aminotransferase, mitochondrial: Got2 (122860571).
* Phenylpyruvate => 2-Hydroxyphenylacetate. Phenylpyruvate + Oxygen <=> 2-Hydroxyphenylacetate + CO2 (R01372, EC 1.13.11.27). Catalysed by 4-hydroxyphenylpyruvate dioxygenase: Hpd (122857122).
* Phenylacetaldehyde <=> Phenylacetic acid. Phenylacetaldehyde + NAD+ + H2O <=> Phenylacetic acid + NADH + H+ (R02536, EC 1.2.1.5). Catalysed by aldehyde dehydrogenase (NAD(P)+): Aldh-III (122851116).
* Phenylacetaldehyde <=> Phenylacetic acid. Phenylacetaldehyde + NADP+ + H2O <=> Phenylacetic acid + NADPH + H+ (R02537, EC 1.2.1.5). Catalysed by aldehyde dehydrogenase (NAD(P)+): Aldh-III.
* L-Phenylalanine => Phenethylamine. L-Phenylalanine <=> Phenethylamine + CO2 (R00699, EC 4.1.1.28). Catalysed by aromatic-L-amino-acid/L-tryptophan decarboxylase: 122847350, Ddc (122860147).
* Phenethylamine <=> Phenylacetaldehyde. Phenethylamine + Oxygen + H2O <=> Phenylacetaldehyde + Ammonia + Hydrogen peroxide (R02613, EC 1.4.3.4). Catalysed by monoamine oxidase: 122853006.
* L-Phenylalanine => L-Tyrosine. Tetrahydrobiopterin + L-Phenylalanine + Oxygen <=> Dihydrobiopterin + L-Tyrosine + H2O (R01795, EC 1.14.16.1). Catalysed by phenylalanine-4-hydroxylase: Hn (122861095).
